Pathway: Vancomycin resistance - Paraburkholderia xenovorans LB400
KEGG pathway bxe01502
Organism: Paraburkholderia xenovorans LB400 (Prokaryotes > Bacteria > Betaproteobacteria > Paraburkholderia)
The steps and any description are KEGG's general ones. This genome's genes are matched to them by orthology.
Class: Human Diseases > Drug resistance: antimicrobial

[Genes]
* Bxe_B1785: putative D-alanyl-D-alanine dipeptidase [K08641; EC 3.4.13.22]
* Bxe_C0198: Putative D-alanyl-D-alanine dipeptidase [K08641; EC 3.4.13.22]
* Bxe_A0488: D-alanine--D-alanine ligase [K01921; EC 6.3.2.4]
* Bxe_A1660: Alanine racemase [K01775; EC 5.1.1.1]
* Bxe_B0373: Alanine racemase [K01775; EC 5.1.1.1]
* Bxe_A0482: UDP-N-acetylmuramoyl-tripeptide--D-alanyl-D-alanine ligase [K01929; EC 6.3.2.10]
* Bxe_A0483: Phospho-N-acetylmuramoyl-pentapeptide-transferase [K01000; EC 2.7.8.13]
* Bxe_A0486: UDP-N-acetylglucosamine--N-acetylmuramyl-(pentapeptide) pyrophosphoryl-undecaprenol N-acetylglucosamine transferase [K02563; EC 2.4.1.227]
